ZFP3
Organism: Homo sapiens
Evidence: text mining, prediction, high-throughput screens or automatic expansion of pathway diagrams; not curated as such by hand
Identifier: Q96NJ6
Protein name: Zinc finger protein 3 homolog

Text-mined or predicted regulation:
Transcription factors without a cited paper, each regulates transcription of ZFP3: ETS1 [JASPAR, PAZAR, DoRothEA confidence C]; ZNF274 [ReMap, DoRothEA confidence D]

Intercellular roles and location: intracellular